Pseudomonas sp. VLB120

Carbohydrate-active enzymes of this genome, by CAZy family (locus or protein name [GenBank protein]).
Taxonomy ID: 69328
Lineage: cellular organisms; Bacteria; Pseudomonadati; Pseudomonadota; Gammaproteobacteria; Pseudomonadales; Pseudomonadaceae; Pseudomonas; unclassified Pseudomonas
Glycoside Hydrolases (GH) in 29 proteins; GlycosylTransferases (GT) in 45 proteins; Polysaccharide Lyases (PL) in 3 proteins; Carbohydrate Esterases (CE) in 2 proteins; Carbohydrate-Binding Modules (CBM) in 7 proteins

GH3 (3): PVLB_07940 [AGZ34388.1]; PVLB_05035 [AGZ33814.1]; PVLB_10630 [AGZ34920.1]
GH8 (1): PVLB_00980 [AGZ33006.1]
GH13 (3): PVLB_09970 [AGZ34790.1]; PVLB_09845 [AGZ34765.1]; PVLB_09850 [AGZ34766.1]
GH17 (1): PVLB_06370 [AGZ34081.1]
GH17+GT2 (1): PVLB_19535 [AGZ36688.1]
GH23 (4): PVLB_20000 [AGZ36781.1]; PVLB_07870 [AGZ34374.1]; PVLB_08275 [AGZ34455.1]; PVLB_13685 [AGZ35523.1]
GH23+CBM50+CBM50 (1): PVLB_08600 [AGZ34520.1]
GH24 (1): PVLB_24000 [AGZ37579.1]
GH50 (1): PVLB_05610 [AGZ33929.1]
GH73 (1): PVLB_17350 (FlgJ) [AGZ36251.1]
GH77 (1): PVLB_09975 [AGZ34791.1]
GH102 (1): PVLB_02325 [AGZ33274.1]
GH103 (2): PVLB_22295 [AGZ37238.1]; PVLB_03125 [AGZ33432.1]
GH148 (1): PVLB_12060 [AGZ35200.1]
GH186 (1): PVLB_02055 (MdoG) [AGZ33220.1]
GHnc (3): PVLB_27667 [AGZ38270.1]; PVLB_07195 [AGZ34242.1]; PVLB_22290 [AGZ37237.1]
GT2 (11): PVLB_00970 (BcsA) [AGZ33004.1]; PVLB_02060 [AGZ33221.1]; PVLB_01780 [AGZ33165.1]; PVLB_12080 [AGZ35204.1]; PVLB_00235 [AGZ32857.1]; PVLB_04230 [AGZ33653.1]; PVLB_06700 [AGZ34143.1]; PVLB_12090 [AGZ35206.1]; PVLB_12105 [AGZ35209.1]; PVLB_15475 [AGZ35879.1]; PVLB_06595 [AGZ34126.1]
GT2+GT2 (2): PVLB_17335 [AGZ36248.1]; PVLB_17295 [AGZ36240.1]
GT4 (9): PVLB_07830 [AGZ34366.1]; PVLB_04860 [AGZ33779.1]; PVLB_23530 [AGZ37485.1]; PVLB_12100 [AGZ35208.1]; PVLB_02490 [AGZ33307.1]; PVLB_06610 [AGZ34129.1]; PVLB_06615 [AGZ34130.1]; PVLB_21205 [AGZ37020.1]; PVLB_02515 [AGZ33312.1]
GT5 (1): PVLB_09985 (GlgA) [AGZ34793.1]
GT9 (2): PVLB_23540 [AGZ37487.1]; PVLB_23535 [AGZ37486.1]
GT19 (1): PVLB_19420 (LpxB) [AGZ36665.1]
GT25 (1): PVLB_15420 [AGZ35868.1]
GT26 (1): PVLB_12110 [AGZ35210.1]
GT28 (1): PVLB_04510 (MurG) [AGZ33709.1]
GT30 (1): PVLB_02565 [AGZ33322.1]
GT35 (1): PVLB_01955 [AGZ33200.1]
GT51 (4): PVLB_03680 [AGZ33543.1]; PVLB_01535 (MtgA) [AGZ33116.1]; PVLB_01650 [AGZ33139.1]; PVLB_22165 [AGZ37212.1]
GT73 (1): PVLB_06710 [AGZ34145.1]
GT83 (1): PVLB_00230 [AGZ32856.1]
GT104 (1): PVLB_06905 [AGZ34184.1]
GT119 (2): PVLB_04505 [AGZ33708.1]; PVLB_22300 [AGZ37239.1]
GT121 (2): PVLB_06695 [AGZ34142.1]; PVLB_02525 [AGZ33314.1]
GTnc (2): PVLB_17275 [AGZ36236.1]; PVLB_14575 [AGZ35699.1]
PL5 (2): PVLB_04200 (Algl1) [AGZ33647.1]; PVLB_15515 (AlgL2) [AGZ35887.1]
PL7 (1): PVLB_13405 [AGZ35467.1]
CE4 (1): PVLB_16765 [AGZ36136.1]
CE11 (1): PVLB_04540 (LpxC) [AGZ33715.1]
CBM48+GH13 (3): PVLB_09980 [AGZ34792.1]; PVLB_09855 [AGZ34767.1]; PVLB_09960 [AGZ34788.1]
CBM50 (3): PVLB_19335 [AGZ36648.1]; PVLB_24275 [AGZ37634.1]; PVLB_02710 [AGZ33351.1]